fatty acid activation

Organism: Zea mays
Source: MaizeCyc Gramene table (computationally predicted pathway/genome database)

Identifier: PWY-5143
Synonyms: long-chain acyl-CoA synthetase pathway
Pathway class: Metabolite Activation; Fatty Acid and Lipid Biosynthesis
Evidence in the reference record: experimental

Summary (from the reference record of this pathway):
Acyl-CoA synthetases (ACS) are important in intracellular movements of fatty acids. Intracellular membranes are generally barriers of acyl-CoAs, thus fatty acid transport involves the generation of free fatty acids and subsequent activation to acyl-CoAs after crossing the membrane. Acyl-CoAs are substrates for the biosynthesis of seed storage lipids, membrane lipids, wax, cutin and suberin. In plant cells, ACS activity has been detected in plastids, oil bodies, peroxisomes, mitochondria, and the ER. The Arabidopsis genome has nine functional genes encoding acyl-CoA synthetase[PMID 12177484]. Genetic and biochemical evidence have sorted physiological roles for some of them. The plastidial LACS9 contributes to the activation of de novo synthesized fatty acids during their exporting from the chloroplast[PMID 12177483]. LACS6 and LACS7 are peroxisome-localized and are involved in fatty acids beta-oxidation (fatty acid β-oxidation II (peroxisome)) in the peroxisome[PMID 12366803]. LACS2 is required for cutin biosynthesis (cutin biosynthesis). LACS2 was shown to activate the cutin monomer 16-hydroxypalmitate[PMID 14973169]. The resulted 16-hydroxypalmitoyl-CoA is a substrate for the second hydroxylation to yield another cutin monomer 10,16-dihydroxypalmitate.

Reaction steps:
1. a long-chain fatty acid + coenzyme A + ATP => a long-chain fatty acyl-CoA + diphosphate + AMP (EC 6.2.1.3; RXN-7904)
   enzyme: Long-chain-fatty-acid--CoA ligase, encoded by GBWI-71738, GBWI-49507, GBWI-72169, GBWI-79863, GBWI-78867, GBWI-71737, GBWI-73157, GBWI-48387, GBWI-72282, GBWI-76688, GBWI-48388, GBWI-48639, GBWI-58593, GBWI-76562, GBWI-71799
   enzyme: Long-chain-fatty-acid-CoA ligase-like protein, encoded by GBWI-76203

Genes (16): GBWI-71738, GBWI-49507, GBWI-72169, GBWI-76203, GBWI-79863, GBWI-78867, GBWI-71737, GBWI-73157, GBWI-48387, GBWI-72282, GBWI-76688, GBWI-48388, GBWI-48639, GBWI-58593, GBWI-76562, GBWI-71799
